Protein modification > targeting peptide maturation > mitochondrion > MPP mitochondrial signal peptidase heterodimer > subunit beta
Selaginella moellendorffii, MapMan bin assignment (PLAZA 5.0)

Identifier: 18.11.2.2.2
Parent bin: Protein modification > targeting peptide maturation > mitochondrion > MPP mitochondrial signal peptidase heterodimer

Genes assigned to this bin (1):
- SMO117G0298
